Cell Envelope Biosynthesis in Corynebacterium humireducens NBRC 106098 DSM 45392
Subsystem of EMBL GEMs Corynebacterium humireducens NBRC 106098 DSM 45392, a genome-scale metabolic model of Corynebacterium humireducens NBRC 106098 DSM 45392. It holds 68 reactions and 29 genes.
The model file names no subsystems; reactions are grouped by the subsystem or pathway that their identifiers have in BiGG, VMH, KEGG or MetaCyc, so a group may be only a fragment of its pathway.

- (R)-3-Hydroxydodecanoyl-[acyl-carrier protein] => H2O + Trans-Dodec-2-enoyl-[acyl-carrier protein] in the cytosol. 3-hydroxyacyl-[acyl-carrier-protein] dehydratase (n-C12:0) (EC 4.2.1.59), no gene assigned.
- H+ + NADPH + Trans-Dodec-2-enoyl-[acyl-carrier protein] => Dodecanoyl-ACP (n-C12:0ACP) + NADP+ in the cytosol. Enoyl-[acyl-carrier-protein] reductase (NADPH) (n-C12:0) (EC 2.3.1.86), no gene assigned.
- (R)-3-Hydroxytetradecanoyl-[acyl-carrier protein] => H2O + Trans-Tetradec-2-enoyl-[acyl-carrier protein] in the cytosol. 3-hydroxyacyl-[acyl-carrier-protein] dehydratase (n-C14:0) (EC 4.2.1.59), no gene assigned.
- H+ + NADPH + Trans-Tetradec-2-enoyl-[acyl-carrier protein] => Myristoyl-ACP (n-C14:0ACP) + NADP+ in the cytosol. Enoyl-[acyl-carrier-protein] reductase (NADPH) (n-C14:0) (EC 2.3.1.86), no gene assigned.
- 2 D-Alanine + ATP <=> ADP + D-Alanyl-D-alanine + H+ + Phosphate in the cytosol. D-alanine-D-alanine ligase (reversible) (EC 6.3.2.4), encoded by WP_040085704.1.
- D-Alanyl-D-alanine + ATP + UDP-N-acetylmuramoyl-L-alanyl-D-gamma-glutamyl-meso-2,6-diaminopimelate => ADP + H+ + Phosphate + UDP-N-acetylmuramoyl-L-alanyl-D-glutamyl-meso-2,6-diaminopimeloyl-D-alanyl-D-alanine in the cytosol. UDP-N-acetylmuramoyl-L-alanyl-D-glutamyl-meso-2,6-diaminopimeloyl-D-alanyl-D-alanine synthetase (EC 6.3.2.10), encoded by WP_040086227.1.
- Undecaprenyl phosphate + UDP-N-acetylmuramoyl-L-alanyl-D-glutamyl-meso-2,6-diaminopimeloyl-D-alanyl-D-alanine => Undecaprenyl-diphospho-N-acetylmuramoyl-L-alanyl-D-glutamyl-meso-2,6-diaminopimeloyl-D-alanyl-D-alanine + UMP in the cytosol. Phospho-N-acetylmuramoyl-pentapeptide-transferase (meso-2,6-diaminopimelate) (EC 2.7.8.13), encoded by WP_040086225.1.
- UDP-N-acetyl-D-glucosamine + Undecaprenyl-diphospho-N-acetylmuramoyl-L-alanyl-D-glutamyl-meso-2,6-diaminopimeloyl-D-alanyl-D-alanine => H+ + Undecaprenyl-diphospho-N-acetylmuramoyl-(N-acetylglucosamine)-L-ala-D-glu-meso-2,6-diaminopimeloyl-D-ala-D-ala + UDP in the cytosol. UDP-N-acetylglucosamine-N-acetylmuramyl-(pentapeptide)pyrophosphoryl-undecaprenol N-acetylglucosamine transferase (EC 2.4.1.227), encoded by WP_040086221.1.
- Undecaprenyl-diphospho-N-acetylmuramoyl-(N-acetylglucosamine)-L-ala-D-glu-meso-2,6-diaminopimeloyl-D-ala-D-ala [cytosol] <=> Undecaprenyl-diphospho-N-acetylmuramoyl-(N-acetylglucosamine)-L-ala-D-glu-meso-2,6-diaminopimeloyl-D-ala-D-ala [extracellular space]. PBP substrate translocator, no gene assigned.
- Two linked disacharide pentapeptide murein units (uncrosslinked, middle of chain) + Undecaprenyl-diphospho-N-acetylmuramoyl-(N-acetylglucosamine)-L-ala-D-glu-meso-2,6-diaminopimeloyl-D-ala-D-ala => H+ + Three linked disacharide pentapeptide murein units (uncrosslinked, middle of chain) + Undecaprenyl diphosphate in the extracellular space. Murein polymerizing transglycosylase 2 (three linked units), encoded by WP_040087042.1.
- Three linked disacharide pentapeptide murein units (uncrosslinked, middle of chain) => 2 D-Alanine + Three disacharide linked murein units (pentapeptide crosslinked tetrapeptide (A2pm->D-ala) tetrapeptide corsslinked tetrapeptide (A2pm->D-ala)) (middle of chain) in the extracellular space. Murein crosslinking transpeptidase 1A:(A2pm->D-ala) (periplasm), encoded by WP_040087042.1.
- 2 Undecaprenyl-diphospho-N-acetylmuramoyl-(N-acetylglucosamine)-L-ala-D-glu-meso-2,6-diaminopimeloyl-D-ala-D-ala => 2 H+ + Two linked disacharide pentapeptide murein units (uncrosslinked, middle of chain) + 2 Undecaprenyl diphosphate in the extracellular space. Murein polymerizing transglycosylase, encoded by WP_040087042.1.
- Two linked disacharide pentapeptide murein units (uncrosslinked, middle of chain) => D-Alanine + Two disacharide linked murein units, pentapeptide crosslinked tetrapeptide (A2pm->D-ala) (middle of chain) in the extracellular space. Murein crosslinking transpeptidase 1A:(A2pm->D-ala) (periplasm), encoded by WP_040087042.1.
- Two linked disacharide pentapeptide murein units (uncrosslinked, middle of chain) => D-Alanyl-D-alanine + Two disacharide linked murein units, pentapeptide corsslinked tripeptide (A2pm->A2pm) (middle of chain) in the extracellular space. Murein crosslinking transpeptidase 1B:(A2pm->A2pm) (periplasm), encoded by WP_040087042.1.
- ATP [cytosol] + CoA [cytosol] + Decanoate (n-C10:0) [periplasm] + H+ [periplasm] => AMP [cytosol] + Decanoyl-CoA (n-C10:0CoA) [cytosol] + H+ [cytosol] + Diphosphate [cytosol]. Fatty-acid-CoA ligase (decanoate transport via vectoral Co-A coupling), encoded by WP_040085599.1 or WP_040086392.1 or WP_052437725.1.
- ATP [cytosol] + CoA [cytosol] + Dodecanoate (n-C12:0) [periplasm] + H+ [periplasm] => AMP [cytosol] + Dodecanoyl-CoA (n-C12:0CoA) [cytosol] + H+ [cytosol] + Diphosphate [cytosol]. Fatty-acid-CoA ligase (dodecanoate transport via vectoral Co-A coupling), encoded by WP_040085599.1 or WP_040086392.1 or WP_052437725.1.
- ATP [cytosol] + CoA [cytosol] + H+ [periplasm] + Tetradecanoate (n-C14:0) [periplasm] => AMP [cytosol] + H+ [cytosol] + Diphosphate [cytosol] + Tetradecanoyl-CoA (n-C14:0CoA) [cytosol]. Fatty-acid-CoA ligase (tetradecanoate transport via vectoral Co-A coupling), encoded by WP_040085599.1 or WP_040086392.1 or WP_052437725.1.
- H2O + Tetradecanoyl-CoA (n-C14:0CoA) => CoA + H+ + Tetradecanoate (n-C14:0) in the cytosol. Fatty-acid-CoA thioesterase (tetradecanoate) (EC 3.1.2.2), encoded by WP_040086709.1.
- Acyl carrier protein + ATP + Tetradecanoate (n-C14:0) => AMP + Myristoyl-ACP (n-C14:0ACP) + Diphosphate in the cytosol. Acyl-[acyl-carrier-protein] synthetase (n-C14:0) (EC 6.2.1.20), encoded by WP_040086392.1.
- ATP [cytosol] + CoA [cytosol] + H+ [periplasm] + Tetradecenoate (n-C14:1) [periplasm] => AMP [cytosol] + H+ [cytosol] + Diphosphate [cytosol] + Tetradecenoyl-CoA (n-C14:1CoA) [cytosol]. Fatty-acid-CoA ligase (tetradecenoate transport via vectoral Co-A coupling), encoded by WP_040085599.1 or WP_040086392.1 or WP_052437725.1.
- H2O + Tetradecenoyl-CoA (n-C14:1CoA) => CoA + H+ + Tetradecenoate (n-C14:1) in the cytosol. Fatty-acid-CoA thioesterase (tetradecenoate), no gene assigned.
- Acyl carrier protein + ATP + Tetradecenoate (n-C14:1) => AMP + Diphosphate + Cis-tetradec-7-enoyl-[acyl-carrier protein] (n-C14:1) in the cytosol. Acyl-[acyl-carrier-protein] synthetase  (n-C14:1) (EC 6.2.1.20), encoded by WP_040086392.1.
- ATP [cytosol] + CoA [cytosol] + H+ [periplasm] + Hexadecanoate (n-C16:0) [periplasm] => AMP [cytosol] + H+ [cytosol] + Palmitoyl-CoA (n-C16:0CoA) [cytosol] + Diphosphate [cytosol]. Fatty-acid-CoA ligase (hexadecanoate transport via vectoral Co-A coupling), encoded by WP_040085599.1 or WP_040086392.1 or WP_052437725.1.
- H2O + Palmitoyl-CoA (n-C16:0CoA) => CoA + H+ + Hexadecanoate (n-C16:0) in the cytosol. Fatty-acid-CoA thioesterase (hexadecanoate) (EC 3.1.2.22), encoded by WP_040086709.1.
- Acyl carrier protein + ATP + Hexadecanoate (n-C16:0) => AMP + Palmitoyl-ACP (n-C16:0ACP) + Diphosphate in the cytosol. Acyl-[acyl-carrier-protein] synthetase  (n-C16:0) (EC 6.2.1.20), encoded by WP_040086392.1.
- ATP [cytosol] + CoA [cytosol] + H+ [periplasm] + Hexadecenoate (n-C16:1) [periplasm] => AMP [cytosol] + H+ [cytosol] + Hexadecenoyl-CoA (n-C16:1CoA) [cytosol] + Diphosphate [cytosol]. Fatty-acid-CoA ligase (hexadecenoate transport via vectoral Co-A coupling), encoded by WP_040085599.1 or WP_040086392.1 or WP_052437725.1.
- H2O + Hexadecenoyl-CoA (n-C16:1CoA) => CoA + H+ + Hexadecenoate (n-C16:1) in the cytosol. Fatty-acid-CoA thioesterase (hexadecenoate), encoded by WP_040086709.1.
- Acyl carrier protein + ATP + Hexadecenoate (n-C16:1) => AMP + Cis-hexadec-9-enoyl-[acyl-carrier protein] (n-C16:1) + Diphosphate in the cytosol. Acyl-[acyl-carrier-protein] synthetase  (n-C16:1), encoded by WP_040086392.1.
- ATP [cytosol] + CoA [cytosol] + H+ [periplasm] + Octadecanoate (n-C18:0) [periplasm] => AMP [cytosol] + H+ [cytosol] + Diphosphate [cytosol] + Stearoyl-CoA (n-C18:0CoA) [cytosol]. Fatty-acid-CoA ligase (octadecanoate transport via vectoral Co-A coupling), encoded by WP_040085599.1 or WP_040086392.1 or WP_052437725.1.
- H2O + Stearoyl-CoA (n-C18:0CoA) => CoA + H+ + Octadecanoate (n-C18:0) in the cytosol. Fatty-acid-CoA thioesterase (octadecanoate) (EC 3.1.2.2), no gene assigned.
- Acyl carrier protein + ATP + Octadecanoate (n-C18:0) => AMP + Octadecanoyl-ACP (n-C18:0ACP) + Diphosphate in the cytosol. Acyl-[acyl-carrier-protein] synthetase  (n-C18:0) (EC 6.2.1.20), encoded by WP_040086392.1.
- ATP [cytosol] + CoA [cytosol] + H+ [periplasm] + Octadecenoate (n-C18:1) [periplasm] => AMP [cytosol] + H+ [cytosol] + Octadecenoyl-CoA (n-C18:1CoA) [cytosol] + Diphosphate [cytosol]. Fatty-acid-CoA ligase (octadecenoate transport via vectoral Co-A coupling), encoded by WP_040085599.1 or WP_040086392.1 or WP_052437725.1.
- H2O + Octadecenoyl-CoA (n-C18:1CoA) => CoA + H+ + Octadecenoate (n-C18:1) in the cytosol. Fatty-acid-CoA thioesterase (octadecenoate), no gene assigned.
- Acyl carrier protein + ATP + Octadecenoate (n-C18:1) => AMP + Cis-octadec-11-enoyl-[acyl-carrier protein] (n-C18:1) + Diphosphate in the cytosol. Acyl-[acyl-carrier-protein] synthetase  (n-C18:1), encoded by WP_040086392.1.
- ATP [cytosol] + CoA [cytosol] + H+ [periplasm] + Hexanoate (n-C6:0) [periplasm] => AMP [cytosol] + H+ [cytosol] + Hexanoyl-CoA (n-C6:0CoA) [cytosol] + Diphosphate [cytosol]. Fatty-acid-CoA ligase (hexanoate transport via vectoral Co-A coupling), encoded by WP_040085599.1 or WP_040086392.1 or WP_052437725.1.
- ATP [cytosol] + CoA [cytosol] + H+ [periplasm] + Octanoate (n-C8:0) [periplasm] => AMP [cytosol] + H+ [cytosol] + Octanoyl-CoA (n-C8:0CoA) [cytosol] + Diphosphate [cytosol]. Fatty-acid-CoA ligase (octanoate transport via vectoral Co-A coupling), encoded by WP_040085599.1 or WP_040086392.1 or WP_052437725.1.
- Acetyl-CoA + D-Glucosamine 1-phosphate => N-Acetyl-D-glucosamine 1-phosphate + CoA + H+ in the cytosol. Glucosamine-1-phosphate N-acetyltransferase (EC 2.3.1.157), encoded by WP_040085384.1.
- N-Acetyl-D-glucosamine 1-phosphate + H+ + UTP => Diphosphate + UDP-N-acetyl-D-glucosamine in the cytosol. UDP-N-acetylglucosamine diphosphorylase (EC 2.7.7.23), encoded by WP_040085384.1.
- Phosphoenolpyruvate + UDP-N-acetyl-D-glucosamine => Phosphate + UDP-N-acetyl-3-O-(1-carboxyvinyl)-D-glucosamine in the cytosol. UDP-N-acetylglucosamine 1-carboxyvinyltransferase (EC 2.5.1.7), encoded by WP_040087634.1.
- H+ + NADPH + UDP-N-acetyl-3-O-(1-carboxyvinyl)-D-glucosamine => NADP+ + UDP-N-acetylmuramate in the cytosol. UDP-N-acetylenolpyruvoylglucosamine reductase (EC 1.3.1.98), encoded by WP_040084751.1.
- L-Alanine + ATP + UDP-N-acetylmuramate => ADP + H+ + Phosphate + UDP-N-acetylmuramoyl-L-alanine in the cytosol. UDP-N-acetylmuramoyl-L-alanine synthetase (EC 6.3.2.8), encoded by WP_040086220.1.
- ATP + D-Glutamate + UDP-N-acetylmuramoyl-L-alanine => ADP + H+ + Phosphate + UDP-N-acetylmuramoyl-L-alanyl-D-glutamate in the cytosol. UDP-N-acetylmuramoyl-L-alanyl-D-glutamate synthetase (EC 6.3.2.9), encoded by WP_052437841.1.
- Meso-2,6-Diaminoheptanedioate + ATP + UDP-N-acetylmuramoyl-L-alanyl-D-glutamate => ADP + H+ + Phosphate + UDP-N-acetylmuramoyl-L-alanyl-D-gamma-glutamyl-meso-2,6-diaminopimelate in the cytosol. UDP-N-acetylmuramoyl-L-alanyl-D-glutamyl-meso-2,6-diaminopimelate synthetase (EC 6.3.2.13), encoded by WP_040084669.1 or WP_040087507.1.
- CTP + D-Glucose 1-phosphate + H+ <=> Diphosphate + CDP-glucose in the cytosol. Alpha-D-glucose cytidylyltransferase (EC 2.7.7.33), no gene assigned.
- CDP-glucose => H2O + CDP-4-dehydro-6-deoxy-D-glucose in the cytosol. CDP glucose 4 6 dehydratase (EC 4.2.1.45), no gene assigned.
- H+ + NADH + CDP-4-dehydro-6-deoxy-D-glucose => H2O + NAD+ + CDP-4-dehydro-3-6-dideoxy-D-glucose in the cytosol. CDP 4 dehydro 6 deoxyglucose reductase, no gene assigned.
- H+ + NADH + CDP-4-dehydro-3-6-dideoxy-D-glucose => NAD+ + CDP-abequose in the cytosol. CDP abequose synthase, no gene assigned.
- CDP-abequose + Undecaprenyl diphosphate galactose-rhamnose-mannose => CDP + H+ + Undecaprenyl diphosphate galactose-rhamnose-mannose-abequose in the cytosol. Abequosyl transferase, no gene assigned.
- Acetyl-CoA + Undecaprenyl diphosphate galactose-rhamnose-mannose-abequose => CoA + Undecaprenyl diphosphate galactose-rhamnose-mannose-abequose-acetyl in the cytosol. O-antigen Acetyl-Transferase, no gene assigned.
- DTTP + D-Glucose 1-phosphate + H+ => DTDPglucose + Diphosphate in the cytosol. Glucose-1-phosphate thymidylyltransferase (EC 2.7.7.24), encoded by WP_040084727.1.
- DTDPglucose => DTDP-4-dehydro-6-deoxy-D-glucose + H2O in the cytosol. DTDPglucose 4,6-dehydratase (EC 4.2.1.46), encoded by WP_040084639.1 or WP_040084731.1.
- DTDP-4-dehydro-6-deoxy-D-glucose => DTDP-4-dehydro-6-deoxy-L-mannose in the cytosol. DTDP-4-dehydrorhamnose 3,5-epimerase (EC 5.1.3.13), no gene assigned.
- DTDP-4-dehydro-6-deoxy-L-mannose + H+ + NADPH => DTDP-L-rhamnose + NADP+ in the cytosol. DTDP-4-dehydrorhamnose reductase (EC 1.1.1.133), encoded by WP_040084729.1.
- DTDP-L-rhamnose + Undecaprenyl diphosphate galactose => DTDP + H+ + Undecaprenyl diphosphate galactose-rhamnose in the cytosol. Rhamnosyl transferase, no gene assigned.
- GDP-D-mannose + Undecaprenyl diphosphate galactose-rhamnose => GDP + H+ + Undecaprenyl diphosphate galactose-rhamnose-mannose in the cytosol. Mannosyl transferase, no gene assigned.
- D-Glucose 1-phosphate + H+ + UTP => Diphosphate + UDPglucose in the cytosol. UTP-glucose-1-phosphate uridylyltransferase (irreversible) (EC 2.7.7.9), encoded by WP_040085310.1.
- H2O + 2 NAD+ + UDPglucose => 3 H+ + 2 NADH + UDP-D-glucuronate in the cytosol. UDPglucose 6-dehydrogenase (EC 1.1.1.22), encoded by WP_082028457.1.
- D-Fructose 6-phosphate + L-Glutamine => D-Glucosamine 6-phosphate + L-Glutamate in the cytosol. Glutamine-fructose-6-phosphate transaminase (EC 2.6.1.16), encoded by WP_082028338.1.
- D-Glucosamine 1-phosphate <=> D-Glucosamine 6-phosphate in the cytosol. Phosphoglucosamine mutase (EC 5.4.2.10), no gene assigned.
- D-Glutamate <=> L-Glutamate in the cytosol. Glutamate racemase (EC 5.1.1.3), encoded by WP_040086617.1.
- H2O + 1D-myo-Inositol 1-phosphate => Myo-Inositol + Phosphate in the cytosol. Myo-inositol 1-phosphatase (EC 3.1.3.25), encoded by WP_040085133.1 or WP_040086168.1 or WP_082028409.1.
- H2O + Undecaprenyl diphosphate => H+ + Phosphate + Undecaprenyl phosphate in the cytosol. Undecaprenyl-diphosphatase, encoded by WP_052437802.1.
- 2 H+ + Undecaprenyl phosphate + UDPgalactose => UMP + Undecaprenyl diphosphate galactose in the cytosol. Undecaprenol-phosphate galactosephosphotransferase, no gene assigned.
- Acyl carrier protein + ATP + Dodecanoate (n-C12:0) => AMP + Dodecanoyl-ACP (n-C12:0ACP) + Diphosphate in the cytosol. Acyl-[acyl-carrier-protein] synthetase  (n-C12:0) (EC 6.2.1.), encoded by WP_040086392.1.
- Acyl carrier protein + ATP + Decanoate (n-C10:0) => AMP + Decanoyl-ACP (n-C10:0ACP) + Diphosphate in the cytosol. Acyl-[acyl-carrier-protein] synthetase  (n-C10:0) (EC 6.2.1.20), encoded by WP_040086392.1.
- Decanoyl-ACP (n-C10:0ACP) + H2O => Acyl carrier protein + Decanoate (n-C10:0) + H+ in the cytosol. Fatty-acyl-ACP hydrolase (EC 3.1.2.21), no gene assigned.
- GDP-D-mannose + H2O => GMP + 2 H+ + D-Mannose 1-phosphate in the cytosol. GDP-mannose phyrophosphatase (EC 3.6.1.21), no gene assigned.
- GDP + H+ + D-Mannose 1-phosphate => GDP-D-mannose + Phosphate in the cytosol. Mannose-1-phosphate guanylyltransferase (GDP) (EC 2.7.7.22), encoded by WP_040085069.1.

Genes: WP_040086392.1, WP_040085704.1, WP_040086709.1, WP_040085599.1, WP_052437725.1, WP_040085384.1, WP_040084727.1, WP_040085310.1, WP_082028338.1, WP_040086617.1, WP_040085069.1, WP_040087042.1, WP_040085133.1, WP_040086168.1, WP_082028409.1, WP_040086225.1, WP_040084729.1, WP_040084639.1, WP_040084731.1, WP_040084669.1, WP_040087507.1, WP_040087634.1, WP_040086221.1, WP_052437841.1, WP_040086220.1, WP_040084751.1, WP_052437802.1, WP_082028457.1, WP_040086227.1